Glycerolipid metabolism - Marinomonas mediterranea
KEGG pathway mme00561
Organism: Marinomonas mediterranea (Prokaryotes > Bacteria > other Gammaproteobacteria > Marinomonas)
The steps and any description are KEGG's general ones. This genome's genes are matched to them by orthology.
Only part of this genome's gene assignments is listed here.
Class: Metabolism > Lipid metabolism

## Reactions
* 1,2-Diacyl-sn-glycerol => Phosphatidate. ATP + 1,2-Diacyl-sn-glycerol <=> ADP + Phosphatidate (R02240, EC 2.7.1.107). Catalysed by diacylglycerol kinase (ATP): Marme_0293.
* D-Glyceraldehyde <=> D-Glycerate. D-Glyceraldehyde + NAD+ + H2O <=> D-Glycerate + NADH + H+ (R01752, EC 1.2.1.3). Catalysed by aldehyde dehydrogenase (NAD+): Marme_0939, Marme_2465.
* D-Glycerate => 3-Phospho-D-glycerate. ATP + D-Glycerate <=> ADP + 3-Phospho-D-glycerate (R01514, EC 2.7.1.31). Catalysed by D-glycerate 3-kinase: Marme_0662.
* D-Glycerate => 2-Phospho-D-glycerate. D-Glycerate + ATP <=> 2-Phospho-D-glycerate + ADP (R08572, EC 2.7.1.165). Catalysed by glycerate 2-kinase: Marme_2870.
